Organism: Amborella trichopoda
Source: MapMan bin assignment (PLAZA 5.0)

Genes assigned to this bin (1):
- ATR0048G029

MapMan bin: Protein translocation > nucleus > nucleocytoplasmic transport > nuclear pore complex (NPC) > outer ring > scaffold nucleoporin (NUP96/MOS3)
Identifier: 23.5.1.1.1.4
Parent bin: Protein translocation > nucleus > nucleocytoplasmic transport > nuclear pore complex (NPC) > outer ring
